7,8-dihydroneopterin triphosphate biosynthesis in Streptomyces ferrugineus

Class: Cofactor biosynthesis. Proteins placed by automatic annotation (unreviewed entries).

Sub-pathway: 7,8-dihydroneopterin triphosphate from GTP
Step 1 of 1: GTP cyclohydrolase I (EC 3.5.4.16). Genes: folE (IM697_42175, A0A7M2SMR7)
  GTP + H2O = 7,8-dihydroneopterin 3'-triphosphate + formate + H(+) [RHEA:17473]
